Path2Models BMID000000142829: Thiamine metabolism
Organism: Methanosaeta harundinacea (strain 6Ac)
7 reactions and 6 genes.
The model assigns no subsystems; reactions are grouped by the KEGG pathway of their KEGG reaction, so a group may be only a fragment of its pathway. Arrows are two-way because the pipeline did not curate directions.

1. L-cysteine:[ThiI] sulfurtransferase, EC 2.8.1.7
   L-cysteine zwitterion + [Enzyme]-cysteine <-> L-alanine zwitterion + [Enzyme]-S-sulfanylcysteine  (intracellular)
   Genes: MHAR_RS06190 [Mhar_1207]
   KEGG R07460

2. R07461
   [Enzyme]-S-sulfanylcysteine + C15813 <-> C15814  (intracellular)
   Genes: thiI [Mhar_1535]
   KEGG R07461

3. ATP:4-amino-2-methyl-5-phosphomethylpyrimidine phosphotransferase, EC 2.7.4.7
   2-Methyl-4-amino-5-hydroxymethylpyrimidine diphosphate + ADP <-> ATP + 4-amino-2-methyl-5-phosphonatomethylpyrimidine(2-)  (intracellular)
   Genes: thiD [Mhar_1899]
   KEGG R04509

4. ATP:4-amino-5-hydroxymethyl-2-methylpyrimidine 5-phosphotransferase, EC 2.7.1.49
   H(+) + ADP + 4-amino-2-methyl-5-phosphonatomethylpyrimidine(2-) <-> ATP + 4-amino-5-hydroxymethyl-2-methylpyrimidine  (intracellular)
   Genes: thiD [Mhar_1899]
   KEGG R03471

5. R03472
   4-amino-5-hydroxymethyl-2-methylpyrimidine <-> 5-amino-1-(5-phosphonato-D-ribosyl)imidazol-3-ium  (intracellular)
   Genes: thiC [Mhar_0017] or thiC [Mhar_0180] or thiC [Mhar_0564]
   KEGG R03472

6. Thiamin diphosphate phosphohydrolase, EC 3.6.1.15
   H2O + Thiamine diphosphate <-> H(+) + thiamine(1+) monophosphate(2-) + phosphate  (intracellular)
   Genes: MHAR_RS00055 [Mhar_0011] or thiL [Mhar_2188]
   KEGG R00615

7. ATP:thiamin-phosphate phosphotransferase, EC 2.7.4.16
   ATP + thiamine(1+) monophosphate(2-) <-> ADP + Thiamine diphosphate  (intracellular)
   Genes: thiL [Mhar_2188] or MHAR_RS00055 [Mhar_0011]
   KEGG R00617

Genes: MHAR_RS00055, thiL, thiI, MHAR_RS06190, thiC, thiD